Protein modification > targeting peptide maturation > endomembrane system > site-1 protease (S1P)
Oryza sativa Kitaake, MapMan bin assignment (PLAZA 5.0)

Identifier: 18.11.1.2
Parent bin: Protein modification > targeting peptide maturation > endomembrane system

Genes assigned to this bin (1):
- OsKitaake06g045700
